Purine and Pyrimidine Biosynthesis in Streptomyces griseofuscus NRRL B 5429
Subsystem of EMBL GEMs Streptomyces griseofuscus NRRL B 5429, a genome-scale metabolic model of Streptomyces griseofuscus NRRL B 5429. It holds 21 reactions and 26 genes.
The model file names no subsystems; reactions are grouped by the subsystem or pathway that their identifiers have in BiGG, VMH, KEGG or MetaCyc, so a group may be only a fragment of its pathway.

1. Adenylosuccinate synthase (ADSS), EC 6.3.4.4
   L-Aspartate + GTP + IMP → N6-(1,2-Dicarboxyethyl)-AMP + GDP + 2 H+ + Phosphate  (cytosol)
   Genes: HEP81_RS18225 [WP_037658437_1]

2. Adenylsuccinate lyase (ADSL1r), EC 4.3.2.2
   N6-(1,2-Dicarboxyethyl)-AMP ⇌ AMP + Fumarate  (cytosol)
   Genes: purB [WP_037658740_1]

3. Adenylosuccinate lyase (ADSL2r), EC 4.3.2.2
   (S)-2-[5-Amino-1-(5-phospho-D-ribosyl)imidazole-4-carboxamido]succinate ⇌ 5-Amino-1-(5-Phospho-D-ribosyl)imidazole-4-carboxamide + Fumarate  (cytosol)
   Genes: purB [WP_037658740_1]

4. Phosphoribosylaminoimidazolecarboxamide formyltransferase (AICART), EC 2.1.2.3
   10-Formyltetrahydrofolate + 5-Amino-1-(5-Phospho-D-ribosyl)imidazole-4-carboxamide ⇌ 5-Formamido-1-(5-phospho-D-ribosyl)imidazole-4-carboxamide + 5,6,7,8-Tetrahydrofolate  (cytosol)
   Genes: purH [WP_037655975_1]

5. IMP cyclohydrolase (IMPC), EC 3.5.4.10
   H2O + IMP ⇌ 5-Formamido-1-(5-phospho-D-ribosyl)imidazole-4-carboxamide  (cytosol)
   Genes: purH [WP_037655975_1]

6. Phosphoribosylglycinamide formyltransferase (GARFT), EC 2.1.2.2
   10-Formyltetrahydrofolate + N1-(5-Phospho-D-ribosyl)glycinamide ⇌ N2-Formyl-N1-(5-phospho-D-ribosyl)glycinamide + H+ + 5,6,7,8-Tetrahydrofolate  (cytosol)
   Genes: purN [WP_037655972_1]

7. Phosphoribosylformylglycinamidine synthase (PRFGS), EC 6.3.5.3
   ATP + N2-Formyl-N1-(5-phospho-D-ribosyl)glycinamide + L-Glutamine + H2O → ADP + 2-(Formamido)-N1-(5-phospho-D-ribosyl)acetamidine + L-Glutamate + H+ + Phosphate  (cytosol)
   Genes: purQ [WP_037650679_1] and purL [WP_037650681_1]

8. Phosphoribosylaminoimidazole synthase (PRAIS), EC 6.3.3.1
   ATP + 2-(Formamido)-N1-(5-phospho-D-ribosyl)acetamidine → ADP + 5-amino-1-(5-phospho-D-ribosyl)imidazole + 2 H+ + Phosphate  (cytosol)
   Genes: purM [WP_037650696_1]

9. Aspartate carbamoyltransferase (ASPCT), EC 2.1.3.2
   L-Aspartate + Carbamoyl phosphate → N-Carbamoyl-L-aspartate + H+ + Phosphate  (cytosol)
   Genes: HEP81_RS31330 [WP_037651017_1]

10. Dihydroorotase (DHORTS), EC 3.5.2.3
   (S)-Dihydroorotate + H2O ⇌ N-Carbamoyl-L-aspartate + H+  (cytosol)
   Genes: HEP81_RS31335 [WP_037651014_1] or HEP81_RS14890 [WP_037662871_1]

11. CTP synthase (glutamine) (CTPS2), EC 6.3.4.2
   ATP + L-Glutamine + H2O + UTP → ADP + CTP + L-Glutamate + 2 H+ + Phosphate  (cytosol)
   Genes: HEP81_RS29855 [WP_037658223_1]

12. Dihydoorotic acid dehydrogenase (quinone8) (DHORD2)
   (S)-Dihydroorotate + Ubiquinone-8 → Orotate + Ubiquinol-8  (cytosol)
   Genes: HEP81_RS31355 [WP_037651007_1]

13. Orotate phosphoribosyltransferase (ORPT), EC 2.4.2.10
   Orotidine 5'-phosphate + Diphosphate ⇌ Orotate + 5-Phospho-alpha-D-ribose 1-diphosphate  (cytosol)
   Genes: pyrE [WP_037658405_1]

14. Glutamine phosphoribosyldiphosphate amidotransferase (GLUPRT), EC 2.4.2.14
   L-Glutamine + H2O + 5-Phospho-alpha-D-ribose 1-diphosphate → L-Glutamate + Diphosphate + 5-Phospho-beta-D-ribosylamine  (cytosol)
   Genes: purF [WP_037650693_1] or hisH [WP_037653148_1]

15. Phosphoribosylglycinamide synthase (PRAGSr), EC 6.3.4.13
   ATP + Glycine + 5-Phospho-beta-D-ribosylamine ⇌ ADP + N1-(5-Phospho-D-ribosyl)glycinamide + H+ + Phosphate  (cytosol)
   Genes: purD [WP_037650661_1]

16. GAR transformylase-T (GART), EC 2.1.2.-
   ATP + Formate + N1-(5-Phospho-D-ribosyl)glycinamide → ADP + N2-Formyl-N1-(5-phospho-D-ribosyl)glycinamide + H+ + Phosphate  (cytosol)
   Genes: HEP81_RS22815 [WP_078967250_1]

17. Dihydroorotic acid (menaquinone-8) (DHORD5)
   (S)-Dihydroorotate + Menaquinone 8 → Menaquinol 8 + Orotate  (cytosol)
   Genes: HEP81_RS31355 [WP_037651007_1]

18. IMP dehydrogenase (IMPD), EC 1.1.1.205
   H2O + IMP + NAD+ → H+ + NADH + Xanthosine 5'-phosphate  (cytosol)
   Genes: HEP81_RS35795 [WP_037653861_1] or HEP81_RS15830 [WP_037657642_1] or HEP81_RS36755 [WP_037661300_1] or WP_051850068.1 or (HEP81_RS31455 [WP_037651318_1] and guaB [WP_037657640_1] and HEP81_RS15830 [WP_037657642_1])

19. GMP synthase (GMPS2), EC 6.3.5.2
   ATP + L-Glutamine + H2O + Xanthosine 5'-phosphate → AMP + L-Glutamate + GMP + 2 H+ + Diphosphate  (cytosol)
   Genes: guaA [WP_037657661_1]

20. Orotidine-5'-phosphate decarboxylase (OMPDC), EC 4.1.1.23
   H+ + Orotidine 5'-phosphate → CO2 + UMP  (cytosol)
   Genes: pyrF [WP_037651005_1]

21. Phosphoribosylaminoimidazolesuccinocarboxamide synthase (PRASCSi), EC 6.3.2.6
   5-amino-1-(5-phospho-D-ribosyl)imidazole-4-carboxylate + L-Aspartate + ATP → (S)-2-[5-Amino-1-(5-phospho-D-ribosyl)imidazole-4-carboxamido]succinate + ADP + H+ + Phosphate  (cytosol)
   Genes: HEP81_RS20020 [WP_037650665_1]